Organism: Marchantia polymorpha
Source: MpolymorphaCyc enzyme list, placed on PMN pathways by enzyme name (computationally predicted pathway/genome database)

Steps:
1. 2 catechol + dioxygen => 2 H2O + 2 1,2-benzoquinone (EC 1.10.3.1)
   enzyme: catechol oxidase, encoded by Mapoly0074s0082, Mapoly0237s0003, Mapoly0237s0004, Mapoly0237s0005, Mapoly0094s0040, Mapoly0073s0001, Mapoly0021s0034, Mapoly0021s0037, Mapoly0109s0017, Mapoly0021s0035, Mapoly0038s0001, Mapoly0038s0002, Mapoly0038s0003, Mapoly0038s0112, Mapoly0071s0077, Mapoly0024s0005, Mapoly0024s0006, Mapoly0038s0004, Mapoly0266s0004, Mapoly0994s0001, Mapoly0091s0043, Mapoly0595s0001, Mapoly2340s0001, Mapoly0967s0001, Mapoly0145s0006, Mapoly0145s0008, Mapoly0145s0009, Mapoly0145s0011, Mapoly0145s0012, Mapoly0121s0016, Mapoly0121s0017, Mapoly0121s0018, Mapoly0121s0020, Mapoly0121s0019, Mapoly0654s0001, Mapoly0391s0001

Genes (36): Mapoly0074s0082, Mapoly0237s0003, Mapoly0237s0004, Mapoly0237s0005, Mapoly0094s0040, Mapoly0073s0001, Mapoly0021s0034, Mapoly0021s0037, Mapoly0109s0017, Mapoly0021s0035, Mapoly0038s0001, Mapoly0038s0002, Mapoly0038s0003, Mapoly0038s0112, Mapoly0071s0077, Mapoly0024s0005, Mapoly0024s0006, Mapoly0038s0004, Mapoly0266s0004, Mapoly0994s0001, Mapoly0091s0043, Mapoly0595s0001, Mapoly2340s0001, Mapoly0967s0001, Mapoly0145s0006, Mapoly0145s0008, Mapoly0145s0009, Mapoly0145s0011, Mapoly0145s0012, Mapoly0121s0016, Mapoly0121s0017, Mapoly0121s0018, Mapoly0121s0020, Mapoly0121s0019, Mapoly0654s0001, Mapoly0391s0001

Pathway name: o-diquinones biosynthesis

Identifier: PWY-6752
Synonyms: biosynthesis of o-diquinones; fruit browning
Pathway class: Aromatic Compound Biosynthesis
Expected taxonomic range: Embryophyta
Expected taxonomic range: Embryophyta
References: PMID 20039636, 7948897, 15826049, 7678763, 8098228

Summary (from the reference record of this pathway):
One of the reasons for fruit browning is the catalytic oxidation of phenolic substrates by polyphenoloxidase (PPO). Polyphenol oxidases catalyze two distinct reactions: the hydroxylation of monophenols to o-diphenols (EC 1.14.18.1), and the dehydrogenation of o-dihydroxyphenols to o-quinones (EC 1.10.3.1). The products of the latter reaction are strong electrophiles that autoxidize, forming melanin, and are also capable of covalently modifying and crosslinking a variety of cellular nucleophiles. The formation of quinone adducts, usually brown or black, is the primary effect of PPO on fruit browning [PMID 7678763]. Some PPO endogenous substrates that have been identified in the pericarp tissues include flavan-3-ols and their dimers in lychee and longan, proanthocyanidins, (+)-catechin, and phlorizin in apple, dopamine in banana, and (-)-epicatechin and proanthocyanidin A2 in rambutan [PMID 20722899]. This pathway shows the biosynthesis of a typical o-diquinone, 1,2-benzoquinone, by the action of catechol oxidases in potato tubers [PMID 7678763] and fruits of tomato plants [PMID 8098228]. In tomato the PPOs belong to a gene family of seven members. They fall into three structural classes and all are located on chromosome 8. The PPOs encode copper-binding sites typical of bacterial and fungal PPOs [PMID 8098228]. Understanding this pathway is crucial to finding ways of delaying or preventing browning, as pericarp browning of fruits has serious commercial implications for storage and transport
